MapMan bin: Photosynthesis > photophosphorylation > photosystem I > PS-I complex
Species: Lonicera japonica
Database: MapMan bin assignment (PLAZA 5.0)
Identifier: 1.1.4.2
Parent bin: Photosynthesis > photophosphorylation > photosystem I
Child terms with annotated genes: Photosynthesis > photophosphorylation > photosystem I > PS-I complex > apoprotein component PsaA (3); Photosynthesis > photophosphorylation > photosystem I > PS-I complex > component PsaL (2); Photosynthesis > photophosphorylation > photosystem I > PS-I complex > component PsaN (1); Photosynthesis > photophosphorylation > photosystem I > PS-I complex > apoprotein component PsaB (2); Photosynthesis > photophosphorylation > photosystem I > PS-I complex > component PsaD (1); Photosynthesis > photophosphorylation > photosystem I > PS-I complex > component PsaF (1); Photosynthesis > photophosphorylation > photosystem I > PS-I complex > component PsaG (1)

Photosynthesis > photophosphorylation > photosystem I > PS-I complex > apoprotein component PsaA (3):
- Lj2A1239T200
- Lj2C1239T9
- Lj2C1237G32

Photosynthesis > photophosphorylation > photosystem I > PS-I complex > component PsaL (2):
Lj2P1112T20, Lj1P104T52

Photosynthesis > photophosphorylation > photosystem I > PS-I complex > component PsaN (1):
Lj2A607T35

Photosynthesis > photophosphorylation > photosystem I > PS-I complex > apoprotein component PsaB (2):
- Lj2C1238T1
- Lj2C1239G17

Photosynthesis > photophosphorylation > photosystem I > PS-I complex > component PsaD (1):
Lj6P600T27

Photosynthesis > photophosphorylation > photosystem I > PS-I complex > component PsaF (1):
- Lj1A1140T41

Photosynthesis > photophosphorylation > photosystem I > PS-I complex > component PsaG (1):
Lj8P183T26
